A KEGG organism pathway
Organism: Fusarium poae (Eukaryotes > Fungi > Ascomycetes > Sordariomycetes)
Projected from a reference pathway through KEGG orthologs, so not all of it need apply to this organism.

[Interactions and regulation (reference wiring, genes placed by orthology)]
- 4-Aminobutanoate is linked to FPOAC1_000220 [SLC6A1]/FPOAC1_006697 [SLC6A1] (relation type not given).
- 4-Aminobutanoate is linked to FPOAC1_002621 [SLC32A] (relation type not given).
- Glycine is linked to FPOAC1_002621 [SLC32A] (relation type not given).

[Genes]
- PKC1 (FPOAC1_011989): Serine/threonine kinase [K02677; EC 2.7.11.13]
- FPOAC1_004858: hypothetical protein [K04345; EC 2.7.11.11]
- FPOAC1_011027: hypothetical protein [K04345; EC 2.7.11.11]
- FPOAC1_008130: hypothetical protein [K04630]
- GNA3 (FPOAC1_012039): G protein alpha subunit [K04630]
- GB1 (FPOAC1_006552): Guanine nucleotide-binding protein subunit beta [K04536]
- FPOAC1_000220: hypothetical protein [K05034]
- FPOAC1_006697: hypothetical protein [K05034]
- FPOAC1_002621: hypothetical protein [K15015]

Name of this pathway: Neuroactive ligand signaling - Fusarium poae
KEGG pathway fpoa04082
Class: Environmental Information Processing > Signaling molecules and interaction
